adenosylcobalamin biosynthesis II (aerobic) in Paraburkholderia fungorum
Subsystem of Paraburkholderia_fungorum_MAG_03__testmultiplegenomes_RAST_fbamodel_SEED_model (TheMEMOLab/SalmonMicrobialGenomeAtlas_SMGA), a genome-scale metabolic model of Paraburkholderia fungorum. It holds 3 reactions and 2 genes.
The model file names no subsystems; reactions are grouped by the subsystem or pathway that their identifiers have in BiGG, VMH, KEGG or MetaCyc, so a group may be only a fragment of its pathway.

reaction | equation | compartment | EC | gene rule | PMID
S-adenosyl-L-methionine:uroporphyrinogen-III C-methyltransferase | S-Adenosyl-L-methionine + UroporphyrinogenIII ⇌ S-Adenosyl-homocysteine + H+ + Precorrin 1 | cytosol_0 | 2.1.1.107 | Paraburkholderia_fungorum_MAG_03__testmultiplegenomes.RAST.CDS.5713 | -
S-adenosyl-L-methionine:precorrin-1 C-methyltransferase | S-Adenosyl-L-methionine + Precorrin 1 ⇌ S-Adenosyl-homocysteine + Precorrin 2 | cytosol_0 | 2.1.1.107 | Paraburkholderia_fungorum_MAG_03__testmultiplegenomes.RAST.CDS.5713 | -
rxn41287_c0 | O2 + FMNH2 ⇌ H+ + D-Erythrose4-phosphate + Dimethylbenzimidazole + dialurate | cytosol_0 | 1.13.11.79 | Paraburkholderia_fungorum_MAG_03__testmultiplegenomes.RAST.CDS.2597 or Paraburkholderia_fungorum_MAG_03__testmultiplegenomes.RAST.CDS.2597 | -